Clusters of the STRING functional association network
Organism: Nicotiana tabacum
Each line gives the genes, then the name.

LOC107761346, LOC107776684, LOC107789228, LOC107789326, LOC107794947, LOC107799589, LOC107803654, LOC107808043, LOC107808947, LOC107815601, LOC107821388, LOC107822778 -> Mixed, incl. Protein of unknown function (DUF2838), and 1,4-dihydroxy-2-naphthoyl-CoA thioesterase activity
LOC107789228, LOC107789326, LOC107794947, LOC107799589, LOC107808043, LOC107808947, LOC107822778 -> Mixed, incl. Protein of unknown function (DUF2838), and 1,4-dihydroxy-2-naphthoyl-CoA thioesterase activity
LOC107759280, LOC107775465, LOC107776611, LOC107776437, LOC107781942, LOC107784325, LOC107798042, LOC107810796, LOC107812596, LOC107815634, LOC107819808, LOC107825433 -> Mixed, incl. U2-type catalytic step 2 spliceosome, and CWF11 family
LOC107759400, LOC107760164, LOC107762586, LOC107768177, LOC107772117, LOC107782070, LOC107795566, LOC107797274, LOC107801396, LOC107813735, LOC107822126 -> Mixed, incl. Methyladenine glycosylase, and Nucleobase cation symporter 2 family
LOC107759400, LOC107760164, LOC107768177, LOC107795566, LOC107801396, LOC107813735 -> Nucleobase cation symporter 2 family, and Response to far red light
LOC107776611, LOC107810796, LOC107812596, LOC107819808, LOC107825433 -> U2-type catalytic step 2 spliceosome, and Pre-mRNA-splicing factor Isy1
LOC107759498, LOC107765667, LOC107769057, LOC107772502, LOC107774353, LOC107774351, LOC107777797, LOC107780291, LOC107780522, LOC107782795, LOC107783245, LOC107783440, LOC107784212, LOC107786667, LOC107788706, LOC107788976, LOC107790179, LOC107791646, LOC107795180, LOC107795297, LOC107803227, LOC107803571, LOC107804099, LOC107804090, LOC107804331, LOC107805730, LOC107806730, LOC107807460, LOC107807459, LOC107809147, LOC107809332, LOC107811668, LOC107814223, LOC107817158, LOC107818121, LOC107823741, LOC107824366, LOC107825593, LOC107825594, LOC107827320, LOC107829558, E3W9Q2_TOBAC -> Mixed, incl. Phylloplanin-like, and ATPase inhibitor activity
LOC107759498, LOC107765667, LOC107774353, LOC107774351, LOC107777797, LOC107780291, LOC107780522, LOC107782795, LOC107783440, LOC107784212, LOC107788976, LOC107790179, LOC107791646, LOC107795297, LOC107803227, LOC107804331, LOC107805730, LOC107806730, LOC107807460, LOC107807459, LOC107809147, LOC107809332, LOC107811668, LOC107814223, LOC107817158, LOC107823741, LOC107825593, LOC107825594, LOC107829558, E3W9Q2_TOBAC -> Mixed, incl. Phylloplanin-like, and 25S rRNA (uridine-N(3))-methyltransferase BMT5-like
LOC107759498, LOC107765667, LOC107774353, LOC107774351, LOC107777797, LOC107780291, LOC107780522, LOC107782795, LOC107783440, LOC107784212, LOC107788976, LOC107790179, LOC107803227, LOC107804331, LOC107805730, LOC107806730, LOC107807460, LOC107807459, LOC107811668, LOC107814223, LOC107823741, LOC107825593, LOC107825594, LOC107829558, E3W9Q2_TOBAC -> Mixed, incl. 25S rRNA (uridine-N(3))-methyltransferase BMT5-like, and Phylloplanin-like
LOC107759498, LOC107774353, LOC107774351, LOC107777797, LOC107780522, LOC107782795, LOC107783440, LOC107784212, LOC107790179, LOC107803227, LOC107804331, LOC107805730, LOC107807460, LOC107807459, LOC107811668, LOC107814223, LOC107823741, LOC107825593, LOC107825594, LOC107829558 -> Mixed, incl. 25S rRNA (uridine-N(3))-methyltransferase BMT5-like, and Transporter-associated domain
LOC107774353, LOC107777797, LOC107780522, LOC107784212, LOC107803227, LOC107804331, LOC107805730, LOC107807459, LOC107811668, LOC107814223, LOC107825593, LOC107825594 -> Mixed, incl. 25S rRNA (uridine-N(3))-methyltransferase BMT5-like, and Polyketide cyclase/dehydrase-like ORF3
LOC107774353, LOC107780522, LOC107804331, LOC107805730, LOC107814223, LOC107825594 -> Mixed, incl. AWPM-19-like, and 25S rRNA (uridine-N(3))-methyltransferase BMT5-like
LOC107759498, LOC107783440, LOC107790179, LOC107823741, LOC107829558 -> Transporter-associated domain, and Pentatricopeptide repeat-containing protein At5g10690-like
LOC107769057, LOC107772502, LOC107795180, LOC107818121, LOC107824366 -> ATPase inhibitor activity
LOC107759531, LOC107759699, LOC107760079, LOC107762777, LOC107764480, LOC107765318, LOC107765676, LOC107767475, LOC107768529, LOC107769278, LOC107769356, LOC107770445, LOC107771703, LOC107771852, LOC107772368, LOC107772459, LOC107774218, LOC107774168, LOC107775211, LOC107778609, LOC107779460, LOC107779853, LOC107780333, LOC107781328, LOC107785686, LOC107785781, LOC107788065, LOC107788393, LOC107789438, LOC107791165, LOC107791344, LOC107796249, LOC107799823, LOC107802509, LOC107803239, LOC107803639, LOC107804173, LOC107804762, LOC107805054, LOC107806736, LOC107807110, LOC107809055, LOC107809622, LOC107810950, LOC107814503, LOC107815663, LOC107817410, LOC107817333, LOC107818935, LOC107818971, LOC107821808, LOC107823784, LOC107827053, LOC107828220, LOC107828638, LOC107829034, LOC107831925, gtub -> Mixed, incl. Gamma-tubulin complex, and Pentacotripeptide-repeat region of PRORP
LOC107759531, LOC107759699, LOC107760079, LOC107764480, LOC107765318, LOC107765676, LOC107768529, LOC107769278, LOC107770445, LOC107771703, LOC107771852, LOC107772368, LOC107772459, LOC107774218, LOC107774168, LOC107775211, LOC107779460, LOC107779853, LOC107785686, LOC107785781, LOC107788065, LOC107788393, LOC107791344, LOC107796249, LOC107802509, LOC107803239, LOC107803639, LOC107805054, LOC107806736, LOC107807110, LOC107809622, LOC107810950, LOC107814503, LOC107815663, LOC107817410, LOC107817333, LOC107818935, LOC107818971, LOC107821808, LOC107823784, LOC107827053, LOC107828220, LOC107828638, LOC107829034, LOC107831925, gtub -> Mixed, incl. Gamma-tubulin complex, and Protein NEDD1
LOC107759531, LOC107759699, LOC107760079, LOC107764480, LOC107765318, LOC107765676, LOC107768529, LOC107769278, LOC107770445, LOC107771703, LOC107772368, LOC107772459, LOC107774218, LOC107774168, LOC107775211, LOC107779460, LOC107779853, LOC107785686, LOC107785781, LOC107788065, LOC107788393, LOC107802509, LOC107803639, LOC107806736, LOC107807110, LOC107809622, LOC107810950, LOC107814503, LOC107815663, LOC107817410, LOC107817333, LOC107818935, LOC107818971, LOC107821808, LOC107823784, LOC107827053, LOC107828220, LOC107828638, LOC107829034, LOC107831925, gtub -> Mixed, incl. Gamma-tubulin complex, and Protein NEDD1
LOC107759531, LOC107759699, LOC107760079, LOC107764480, LOC107765318, LOC107765676, LOC107768529, LOC107769278, LOC107770445, LOC107771703, LOC107772368, LOC107774218, LOC107774168, LOC107775211, LOC107785686, LOC107785781, LOC107788065, LOC107788393, LOC107802509, LOC107803639, LOC107807110, LOC107809622, LOC107810950, LOC107814503, LOC107815663, LOC107817410, LOC107818935, LOC107821808, LOC107823784, LOC107827053, LOC107828220, LOC107828638, LOC107829034, LOC107831925, gtub -> Gamma-tubulin complex, and Protein NEDD1
LOC107759531, LOC107759699, LOC107760079, LOC107764480, LOC107765318, LOC107765676, LOC107768529, LOC107769278, LOC107770445, LOC107771703, LOC107772368, LOC107774218, LOC107774168, LOC107775211, LOC107785686, LOC107788393, LOC107802509, LOC107803639, LOC107807110, LOC107810950, LOC107814503, LOC107815663, LOC107817410, LOC107818935, LOC107823784, LOC107827053, LOC107828638, LOC107829034, LOC107831925, gtub -> Gamma-tubulin complex, and Protein NEDD1
LOC107759531, LOC107760079, LOC107764480, LOC107765318, LOC107769278, LOC107770445, LOC107771703, LOC107774218, LOC107774168, LOC107775211, LOC107785686, LOC107788393, LOC107802509, LOC107803639, LOC107810950, LOC107814503, LOC107817410, LOC107818935, LOC107823784, LOC107827053, LOC107828638, LOC107831925, gtub -> Gamma-tubulin complex
LOC107759531, LOC107760079, LOC107764480, LOC107769278, LOC107771703, LOC107774218, LOC107774168, LOC107775211, LOC107788393, LOC107802509, LOC107803639, LOC107810950, LOC107814503, LOC107817410, LOC107823784, LOC107827053, LOC107828638, gtub -> Gamma-tubulin complex component protein, and Gamma tubulin
LOC107759531, LOC107760079, LOC107764480, LOC107769278, LOC107771703, LOC107774168, LOC107802509, LOC107810950, LOC107814503, LOC107817410, LOC107823784, LOC107828638, gtub -> Gamma tubulin complex component protein, N-terminal, and Gamma tubulin
LOC107764480, LOC107769278, LOC107774168, LOC107802509, LOC107828638 -> Gamma tubulin complex component protein, N-terminal
LOC107759531, LOC107760079, LOC107814503, LOC107817410, gtub -> Gamma tubulin complex component, C-terminal
LOC107760550, LOC107767977, LOC107769301, LOC107769303, LOC107770230, LOC107773697, LOC107784707, LOC107786178, LOC107786751, LOC107788760, LOC107791468, LOC107800801, LOC107805353, LOC107807710, LOC107815181, LOC107819290, LOC107824087, LOC107826143, LOC107828793, LOC107829018, LOC107829585, LOC107832045 -> Mixed, incl. Spliceosomal conformational changes to generate catalytic conformation, and Pre-mRNA splicing factor
LOC107767475, LOC107781328, LOC107799823, LOC107804173, LOC107809055 -> Pentatricopeptide repeat-containing protein PPR5-like, and Pentacotripeptide-repeat region of PRORP
LOC107769303, LOC107770230, LOC107773697, LOC107784707, LOC107786178, LOC107786751, LOC107791468, LOC107805353, LOC107824087, LOC107829585 -> Mixed, incl. Pre-mRNA splicing factor, and mRNA splicing factor SYF2
LOC107760640, LOC107770637, LOC107771998, LOC107772350, LOC107776748, LOC107777250, LOC107786258, LOC107787202, LOC107788498, LOC107791749, LOC107793694, LOC107799756, LOC107800787, LOC107801271, LOC107802037, LOC107807319, LOC107809569, LOC107810060, LOC107813583, LOC107818344, LOC107822191, LOC107826068, LOC107826375, LOC107831033, LOC107831651 -> Mixed, incl. Mitochondrial mRNA processing, and Pentacotripeptide-repeat region of PRORP
LOC107770637, LOC107771998, LOC107772350, LOC107777250, LOC107786258, LOC107787202, LOC107788498, LOC107791749, LOC107793694, LOC107800787, LOC107801271, LOC107802037, LOC107807319, LOC107809569, LOC107810060, LOC107818344, LOC107822191, LOC107826068, LOC107826375, LOC107831651 -> Mixed, incl. Mitochondrial mRNA processing, and Pentacotripeptide-repeat region of PRORP
LOC107771998, LOC107772350, LOC107786258, LOC107788498, LOC107793694, LOC107800787, LOC107801271, LOC107802037, LOC107809569, LOC107810060, LOC107818344, LOC107822191, LOC107826068, LOC107826375, LOC107831651 -> Mixed, incl. Mitochondrial mRNA processing, and Pentacotripeptide-repeat region of PRORP
LOC107771998, LOC107772350, LOC107786258, LOC107788498, LOC107793694, LOC107802037, LOC107826068, LOC107831651 -> Mixed, incl. Mitochondrial mRNA processing, and Pentacotripeptide-repeat region of PRORP
LOC107769303, LOC107784707, LOC107786751, LOC107791468, LOC107824087 -> Mixed, incl. Pre-mRNA splicing factor, and mRNA splicing factor SYF2
LOC107800787, LOC107801271, LOC107810060, LOC107822191, LOC107826375 -> Chloroplast RNA processing, and PPR repeat
LOC107770637, LOC107777250, LOC107787202, LOC107791749, LOC107807319 -> Mitochondrial mRNA processing, and Pentatricopeptide repeat domain
LOC107771078, LOC107779641, LOC107787446, LOC107796900, LOC107814736, LOC107818250, LOC107829611 -> Pentatricopeptide repeat domain, and Pentatricopeptide repeat
LOC107763203, LOC107766479, LOC107771712, LOC107798932, LOC107813185 -> Mixed, incl. mRNA stabilization, and Mitochondrial mRNA processing
LOC107787277, LOC107795155, LOC107802885, LOC107828262, LOC107829133 -> Pentacotripeptide-repeat region of PRORP, and PPR repeat
LOC107759632, LOC107760723, LOC107761801, LOC107761986, LOC107768596, LOC107770983, LOC107778650, LOC107780900, LOC107784609, LOC107786939, LOC107787282, LOC107787262, LOC107788715, LOC107793910, LOC107800534, LOC107803918, LOC107806993, LOC107807785, LOC107807786, LOC107815301, LOC107817425, LOC107817545, LOC107820193, LOC107820296, LOC107820659, LOC107824686, LOC107828121, LOC107828574, LOC107828648, LOC107829016, LOC107829610 -> Mostly uncharacterized, incl. Pentatricopeptide repeat-containing protein At1g15510-like, and Pentatricopeptide repeat-containing protein PPR5-like
LOC107760723, LOC107770983, LOC107778650, LOC107786939, LOC107787262, LOC107788715, LOC107793910, LOC107800534, LOC107803918, LOC107806993, LOC107807785, LOC107807786, LOC107815301, LOC107817545, LOC107824686, LOC107828648, LOC107829610 -> Mixed, incl. Pentatricopeptide repeat-containing protein PPR5-like, and Mitochondrial mRNA modification
LOC107760723, LOC107770983, LOC107787262, LOC107807786, LOC107815301 -> Pentatricopeptide repeat-containing protein At1g15510-like, and Pentatricopeptide repeat
